MapMan bin: RNA processing > pre-RNA splicing > U2-type-intron-specific major spliceosome > U6-associated LSm accessory ribonucleoprotein complex > component LSm1
Species: Physcomitrium patens
Database: MapMan bin assignment (MapMan store resource 542)
Identifier: 16.1.1.7.1
Parent bin: RNA processing > pre-RNA splicing > U2-type-intron-specific major spliceosome > U6-associated LSm accessory ribonucleoprotein complex

Genes assigned to this bin (2):
- pp3c13_17970v3.1
- pp3c12_17600v3.1
